# Serotonergic synapse - Pan troglodytes (chimpanzee)
KEGG pathway ptr04726
Organism: Pan troglodytes (chimpanzee) (Eukaryotes > Animals > Mammals > Primates)
Genes are placed on KEGG's reference pathway by orthology. The organism may not use every step.
Class: Organismal Systems > Nervous system

Serotonin (5-Hydroxytryptamine, 5-HT) is a monoamine neurotransmitter that plays important roles in physiological functions such as learning and memory, emotion, sleep, pain, motor function and endocrine secretion, as well as in pathological states including abnormal mood and cognition. Once released from presynaptic axonal terminals, 5-HT binds to receptors, which have been divided into 7 subfamilies on the basis of conserved structures and signaling mechanisms. These families include the ionotropic 5-HT3 receptors and G-protein-coupled 5-HT receptors, the 5-HT1 (Gi /Go -coupled), 5-HT2(Gq-coupled), 5-HT4/6/7 (Gs-coupled) and 5-HT5 receptors. Presynaptically localized 5-HT1B receptors are thought to be the autoreceptors that suppress excess 5-HT release. 5-HT's actions are terminated by transporter- mediated reuptake into neurons, leading to catabolism by monoamine oxidase.

[Interactions and regulation (reference wiring, genes placed by orthology)]
- Calcium cation activates TRPC1.
- Serotonin activates HTR2A/HTR2C/HTR2B.
- HTR2A/HTR2C/HTR2B activates GNAQ.
- GNAQ activates PLCB3 group (PLCB3, PLCB2, PLCB4, PLCB1).
- PLCB3 group activates D-myo-Inositol 1,4,5-trisphosphate.
- D-myo-Inositol 1,4,5-trisphosphate activates ITPR1/ITPR2/ITPR3.
- Serotonin activates HTR3A group (HTR3A, HTR3B, HTR3C, HTR3E), HTR4/HTR6/HTR7, HTR1B group (HTR1B, HTR1D, HTR1F, HTR1A, HTR1E) and HTR5B/HTR5A.
- HTR2A/HTR2C/HTR2B activates CACNA1C group (CACNA1C, CACNA1D, CACNA1F, CACNA1S).
- GNAQ activates PLA2G4D group (PLA2G4D, PLA2G4F, PLA2G4E, PLA2G4C, PLA2G4A, PLA2G4B, 104004422 [PLA2G4], 107973006 [PLA2G4], 129135285 [PLA2G4], 129144382 [PLA2G4], 748548 [PLA2G4]).
- HTR5B/HTR5A activates GNAI3 group (GNAI3, GNAI1, GNAI2, GNAO1, GNB1, GNB2, GNB3, GNB4, GNB5, GNG2, GNG3, GNG4, GNG5, GNG7, GNG8, GNG10, GNG11, GNG12, GNG14, GNG13, GNGT1, GNGT2, 129136331 [GNG5], 129137227 [GNG10]).
- GNAI3 group activates PLCB3 group and KCNJ3 group (KCNJ3, KCNJ6, KCNJ9, KCNJ5).
- GNAI3 group inhibits CACNA1A/CACNA1B and ADCY5.
- HTR1B group activates GNAI3 group.
- HTR4/HTR6/HTR7 activates GNAS/104003639 [GNAS].
- GNAS/104003639 [GNAS] activates ADCY5.
- Diacylglycerol activates PRKCB/PRKCA/PRKCG.
- Calcium cation activates PRKCB/PRKCA/PRKCG.
- PTGS1/PTGS2 indirectly inhibits ADCY5.
- PRKCB/PRKCA/PRKCG inhibits CASP3.
- Calcium cation indirectly activates HRAS/KRAS/NRAS and DUSP1.
- DUSP1 inhibits MAPK3/MAPK1 by dephosphorylation.
- MAPK3/MAPK1 activates PRKCB/PRKCA/PRKCG.
- HRAS/KRAS/NRAS activates ARAF/BRAF/RAF1.
- ARAF/BRAF/RAF1 activates MAP2K1.
- MAP2K1 activates MAPK3/MAPK1 by phosphorylation.
- RAPGEF3 activates 3',5'-Cyclic AMP.
- 3',5'-Cyclic AMP activates PRKACA/PRKACB/PRKACG.

[Genes]
- GNG12 (100609242): guanine nucleotide-binding protein G(I)/G(S)/G(O) subunit gamma-12 isoform X2 [K04347]
- PLA2G4D (100610135): cytosolic phospholipase A2 delta [K16342; EC 3.1.1.4]
- GNG10 (100611518): guanine nucleotide-binding protein G(I)/G(S)/G(O) subunit gamma-10 [K04545]
- GNB3 (100612078): guanine nucleotide-binding protein G(I)/G(S)/G(T) subunit beta-3 [K07825]
- ARAF (100614256): serine/threonine-protein kinase A-Raf isoform X1 [K08845; EC 2.7.11.1]
- CYP2C9 (100616515): cytochrome P450 2C9 [K17719; EC 1.14.14.51, 1.14.14.52, 1.14.14.53, 1.14.14.-]
- 104003639: neuroendocrine secretory protein 55 [K04632]
- 104004422: cytosolic phospholipase A2 beta isoform X2 [K16342; EC 3.1.1.4]
- HTR5B (104005158): LOW QUALITY PROTEIN: 5-hydroxytryptamine receptor 5B-like [K04161]
- PRKACA (107966260): cAMP-dependent protein kinase catalytic subunit alpha isoform X1 [K04345; EC 2.7.11.11]
- GNG13 (107968762): guanine nucleotide-binding protein G(I)/G(S)/G(O) subunit gamma-13 [K04547]
- GNG14 (107969673): LOW QUALITY PROTEIN: putative guanine nucleotide-binding protein G(I)/G(S)/G(O) subunit gamma-14 [K04347]
- GNG8 (107969769): guanine nucleotide-binding protein G(I)/G(S)/G(O) subunit gamma-8 isoform X1 [K04544]
- 107973006: cytosolic phospholipase A2 beta-like [K16342; EC 3.1.1.4]
- 112206755: cytochrome P450 2D6-like isoform X1 [K17712; EC 1.14.14.1]
- 129135285: cytosolic phospholipase A2 beta-like isoform X1 [K16342; EC 3.1.1.4]
- 129136331: guanine nucleotide-binding protein G(I)/G(S)/G(O) subunit gamma-5 [K04542]
- 129137227: guanine nucleotide-binding protein G(I)\/G(S)\/G(O) subunit gamma-10 [K04545]
- 129144382: cytosolic phospholipase A2 beta-like isoform X1 [K16342; EC 3.1.1.4]
- GNAO1 (450173): guanine nucleotide-binding protein G(o) subunit alpha isoform X2 [K04534]
- MAP2K1 (450188): dual specificity mitogen-activated protein kinase kinase 1 [K04368; EC 2.7.12.2]
- ALOX5 (450428): arachidonate 5-lipoxygenase [K00461; EC 1.13.11.34]
- CYP2C8 (450909): cytochrome P450 2C8 [K17718; EC 1.14.14.1]
- PLCB3 (451290): 1-phosphatidylinositol 4,5-bisphosphate phosphodiesterase beta-3 [K05858; EC 3.1.4.11]
- HTR3A (451556): 5-hydroxytryptamine receptor 3A isoform X4 [K04819]
- KCNJ5 (451660): G protein-activated inward rectifier potassium channel 4 [K04999]
- GABRB3 (453265): gamma-aminobutyric acid receptor subunit beta-3 isoform X1 [K05181]
- PLCB2 (453330): 1-phosphatidylinositol 4,5-bisphosphate phosphodiesterase beta-2 isoform X1 [K05858; EC 3.1.4.11]
- PLA2G4F (453356): cytosolic phospholipase A2 zeta isoform X2 [K16342; EC 3.1.1.4]
- PRKCB (453993): protein kinase C beta type isoform X2 [K02677, K19662; EC 2.7.11.13, 2.7.11.13]
- MAPK3 (454037): mitogen-activated protein kinase 3 isoform X1 [K04371; EC 2.7.11.24]
- PRKCA (454832): protein kinase C alpha type isoform X2 [K02677; EC 2.7.11.13]
- ALOX12B (455103): arachidonate 12-lipoxygenase, 12R-type [K08021; EC 1.13.11.-]
- ALOX15B (455104): arachidonate 15-lipoxygenase B isoform X1 [K08022; EC 1.13.11.33, 1.13.11.-]
- ALOX12 (455242): arachidonate 12-lipoxygenase, 12S-type [K00458; EC 1.13.11.31]
- 455243: LOW QUALITY PROTEIN: arachidonate 12-lipoxygenase [K00458; EC 1.13.11.31]
- CACNA1A (455766): voltage-dependent P/Q-type calcium channel subunit alpha-1A isoform X1 [K04344]
- PRKCG (456276): protein kinase C gamma type [K02677, K19663; EC 2.7.11.13, 2.7.11.13]
- CYP4X1 (456833): cytochrome P450 4X1 isoform X2 [K07428; EC 1.14.14.1]
- CYP2J2 (456896): cytochrome P450 2J2 isoform X1 [K07418; EC 1.14.14.1, 1.14.14.73, 1.14.14.74, 1.14.14.75]
- GNG5 (456977): guanine nucleotide-binding protein G(I)/G(S)/G(O) subunit gamma-5 [K04542]
- GNAI3 (457093): guanine nucleotide-binding protein G(k) subunit alpha [K04630]
- PLCB4 (458093): 1-phosphatidylinositol 4,5-bisphosphate phosphodiesterase beta-4 isoform X5 [K05858; EC 3.1.4.11]
- MAPK1 (458680): mitogen-activated protein kinase 1 [K04371; EC 2.7.11.24]
- ITPR1 (460134): inositol 1,4,5-trisphosphate receptor type 1 isoform X1 [K04958]
- RAF1 (460182): RAF proto-oncogene serine/threonine-protein kinase isoform X2 [K04366; EC 2.7.11.1]
- CACNA1D (460447): voltage-dependent L-type calcium channel subunit alpha-1D isoform X1 [K04851]
- TRPC1 (460747): short transient receptor potential channel 1 isoform X2 [K04964]
- GNB4 (460862): guanine nucleotide-binding protein subunit beta-4 [K04538]
- GABRB1 (461352): gamma-aminobutyric acid receptor subunit beta-1 isoform X1 [K05181]
- CASP3 (461669): caspase-3 [K02187; EC 3.4.22.56]
- HTR4 (462175): 5-hydroxytryptamine receptor 4 isoform X4 [K04160]
- GABRB2 (462240): gamma-aminobutyric acid receptor subunit beta-2 isoform X1 [K05181]
- ITPR3 (462618): inositol 1,4,5-trisphosphate receptor type 3 isoform X1 [K04960]
- HTR1B (462833): 5-hydroxytryptamine receptor 1B [K04153]
- DDC (463409): aromatic-L-amino-acid decarboxylase [K01593; EC 4.1.1.28, 4.1.1.105]
- BRAF (463781): serine/threonine-protein kinase B-raf isoform X2 [K04365; EC 2.7.11.1]
- HTR5A (463837): 5-hydroxytryptamine receptor 5A [K04161]
- SLC18A1 (464032): chromaffin granule amine transporter [K08155]
- PTGS1 (464713): prostaglandin G/H synthase 1 [K00509; EC 1.14.99.1]
- CACNA1B (464893): voltage-dependent N-type calcium channel subunit alpha-1B isoform X1 [K04849]
- MAOB (465588): amine oxidase [flavin-containing] B isoform X1 [K00274; EC 1.4.3.4]
- HTR7 (466154): 5-hydroxytryptamine receptor 7 [K04163]
- SLC18A2 (466213): synaptic vesicular amine transporter [K08155]
- HRAS (466302): GTPase HRas isoform X1 [K02833]
- TPH1 (466453): tryptophan 5-hydroxylase 1 [K00502; EC 1.14.16.4]
- HTR3B (466788): 5-hydroxytryptamine receptor 3B isoform X3 [K04819]
- CACNA1C (466915): voltage-dependent L-type calcium channel subunit alpha-1C isoform X1 [K04850]
- TPH2 (467070): tryptophan 5-hydroxylase 2 [K00502; EC 1.14.16.4]
- RAPGEF3 (467198): rap guanine nucleotide exchange factor 3 isoform X4 [K08014]
- HTR2A (467355): 5-hydroxytryptamine receptor 2A isoform X2 [K04157]
- GNG2 (467457): guanine nucleotide-binding protein G(I)/G(S)/G(O) subunit gamma-2 [K07826]
- PLA2G4E (467664): cytosolic phospholipase A2 epsilon [K16342; EC 3.1.1.4]
- SLC6A4 (468201): sodium-dependent serotonin transporter isoform X2 [K05037]
- PLA2G4C (468935): cytosolic phospholipase A2 gamma isoform X4 [K16342; EC 3.1.1.4]
- HTR6 (469199): 5-hydroxytryptamine receptor 6 [K04162]
- HTR1D (469219): 5-hydroxytryptamine receptor 1D [K04153]
- PRKACB (469367): cAMP-dependent protein kinase catalytic subunit beta isoform X11 [K04345; EC 2.7.11.11]
- GNB1 (469458): guanine nucleotide-binding protein G(I)/G(S)/G(T) subunit beta-1 [K04536]
- KCNJ9 (469548): G protein-activated inward rectifier potassium channel 3 [K05002]
- PTGS2 (469616): prostaglandin G/H synthase 2 [K11987; EC 1.14.99.1]
- PLA2G4A (469617): cytosolic phospholipase A2 isoform X1 [K16342; EC 3.1.1.4]
- CACNA1S (469635): voltage-dependent L-type calcium channel subunit alpha-1S isoform X1 [K04857]
- PLCB1 (469875): 1-phosphatidylinositol 4,5-bisphosphate phosphodiesterase beta-1 isoform X2 [K05858; EC 3.1.4.11]
- GNAS (469986): guanine nucleotide-binding protein G(s) subunit alpha isoform X5 [K04632]
- CYP2D6 (470228): cytochrome P450 2D6 [K17712; EC 1.14.14.1]
- HTR1F (470863): 5-hydroxytryptamine receptor 1F [K04153]
- ADCY5 (470905): adenylate cyclase type 5 isoform X1 [K08045; EC 4.6.1.1]
- HTR3C (471021): 5-hydroxytryptamine receptor 3C [K04819]
- HTR3E (471023): 5-hydroxytryptamine receptor 3E isoform X1 [K04819]
- HTR1A (471533): 5-hydroxytryptamine receptor 1A [K04153]
- DUSP1 (471742): dual specificity protein phosphatase 1 [K21278; EC 3.1.3.16, 3.1.3.48]
- HTR1E (472064): 5-hydroxytryptamine receptor 1E [K04153]
- GNAI1 (472425): guanine nucleotide-binding protein G(i) subunit alpha-1 isoform X1 [K04630]
- KCND2 (472489): potassium voltage-gated channel subfamily D member 2 [K04892]
- PRKACG (472944): cAMP-dependent protein kinase catalytic subunit gamma [K04345; EC 2.7.11.11]
- GNAQ (472962): guanine nucleotide-binding protein G(q) subunit alpha isoform X1 [K04634]
- KRAS (473387): GTPase KRas isoform X1 [K07827]
- ITPR2 (473389): inositol 1,4,5-trisphosphate receptor type 2 isoform X1 [K04959]
- HTR2C (473740): 5-hydroxytryptamine receptor 2C precursor [K04157]
- APP (473931): amyloid-beta precursor protein precursor [K04520]
- KCNJ6 (474111): G protein-activated inward rectifier potassium channel 2 [K05000]
- KCNJ3 (737029): G protein-activated inward rectifier potassium channel 1 isoform X1 [K04997]
- HTR2B (737647): 5-hydroxytryptamine receptor 2B isoform X1 [K04157]
- GNB2 (739897): guanine nucleotide-binding protein G(I)/G(S)/G(T) subunit beta-2 [K04537]
- CACNA1F (740711): voltage-dependent L-type calcium channel subunit alpha-1F [K04853]
- GNG3 (740869): guanine nucleotide-binding protein G(I)/G(S)/G(O) subunit gamma-3 [K04540]
- CYP2C19 (740956): cytochrome P450 2C19 isoform X1 [K17721; EC 1.14.14.51, 1.14.14.52, 1.14.14.53, 1.14.14.75, 1.14.14.-]
- NRAS (742713): GTPase NRas [K07828]
- MAOA (743285): amine oxidase [flavin-containing] A [K00274; EC 1.4.3.4]
- GNG4 (743331): guanine nucleotide-binding protein G(I)/G(S)/G(O) subunit gamma-4 [K04541]
- GNG7 (744391): guanine nucleotide-binding protein G(I)/G(S)/G(O) subunit gamma-7 [K04543]
- GNAI2 (744773): guanine nucleotide-binding protein G(i) subunit alpha-2 [K04630]
- GNB5 (745402): guanine nucleotide-binding protein subunit beta-5 isoform X1 [K04539]
- GNGT1 (747170): guanine nucleotide-binding protein G(T) subunit gamma-T1 [K04548]
- GNG11 (747185): guanine nucleotide-binding protein G(I)/G(S)/G(O) subunit gamma-11 [K04546]
- ALOX15 (748294): arachidonate 15-lipoxygenase [K00460; EC 1.13.11.33]
- 748548: jmjC domain-containing protein 7-like [K16342; EC 3.1.1.4]
- GNGT2 (749133): guanine nucleotide-binding protein G(I)/G(S)/G(O) subunit gamma-T2 [K04549]
- PLA2G4B (749464): cytosolic phospholipase A2 beta isoform X1 [K16342; EC 3.1.1.4]

[Compounds on the reference map, across all species]
Calcium cation; L-Tryptophan; Diacylglycerol; Arachidonate; Potassium cation; Prostaglandin H2; 3',5'-Cyclic AMP; Prostaglandin E2; Prostaglandin F2alpha; 5-Hydroxy-L-tryptophan; Prostaglandin D2; Serotonin; Leukotriene A4; D-myo-Inositol 1,4,5-trisphosphate; Sodium cation; Leukotriene B4; Leukotriene C4; Thromboxane A2; 8(R)-HPETE; 5(S)-HPETE; 5-Hydroxyindoleacetate; Prostaglandin A2; Prostaglandin B2; Prostaglandin C2; Prostaglandin G2; Prostaglandin J2; Thromboxane B2; 11-Dehydro-thromboxane B2; 12(S)-HPETE; 15(S)-HPETE; 5,6-EET; 8,9-EET; 11,12-EET; 14,15-EET; 5,6-DHET; 8,9-DHET; 11,12-DHET; 14,15-DHET; 12(R)-HPETE; 11(R)-HPETE; 9(S)-HPETE; 8(S)-HPETE

[Related pathways]
- Tryptophan metabolism; Arachidonic acid metabolism; Calcium signaling pathway; Synaptic vesicle cycle; Bile secretion

[References]
- Millan MJ et al. Signaling at G-protein-coupled serotonin receptors: recent advances and future research directions. Trends Pharmacol Sci 29:454-64 (2008) doi:10.1016/j.tips.2008.06.007
- Bockaert J et al. Neuronal 5-HT metabotropic receptors: fine-tuning of their structure, signaling, and roles in synaptic modulation. Cell Tissue Res 326:553-72 (2006) doi:10.1007/s00441-006-0286-1
- Raymond JR et al. Multiplicity of mechanisms of serotonin receptor signal transduction. Pharmacol Ther 92:179-212 (2001) doi:10.1016/S0163-7258(01)00169-3
- Noda M et al. Multiple signal transduction pathways mediated by 5-HT receptors. Mol Neurobiol 29:31-9 (2004) doi:10.1385/MN:29:1:31
- Daubert EA and Condron BG. Serotonin: a regulator of neuronal morphology and circuitry. Trends Neurosci 33:424-34 (2010) doi:10.1016/j.tins.2010.05.005
- Chameau P and van Hooft JA. Serotonin 5-HT(3) receptors in the central nervous system. Cell Tissue Res 326:573-81 (2006) doi:10.1007/s00441-006-0255-8
- Tournois C et al. Cross-talk between 5-hydroxytryptamine receptors in a serotonergic cell line. Involvement of arachidonic acid metabolism. J Biol Chem 273:17498-503 (1998) PMID:9651340
- Iliff JJ et al. Epoxyeicosanoid signaling in CNS function and disease. Prostaglandins Other Lipid Mediat 91:68-84 (2010) doi:10.1016/j.prostaglandins.2009.06.004
- Adayev T et al. The G protein-coupled 5-HT1A receptor causes suppression of caspase-3 through MAPK and protein kinase Calpha. Biochim Biophys Acta 1640:85-96 (2003) doi:10.1016/S0167-4889(03)00023-5
- Albert PR and Tiberi M. Receptor signaling and structure: insights from serotonin-1 receptors. Trends Endocrinol Metab 12:453-60 (2001) doi:10.1016/S1043-2760(01)00498-2
- Durham PL and Russo AF. Serotonergic repression of mitogen-activated protein kinase control of the calcitonin gene-related peptide enhancer. Mol Endocrinol 12:1002-9 (1998) PMID:9658404
- Robert S et al. Regulation of the amyloid precursor protein ectodomain shedding by the 5-HT4 receptor and Epac. FEBS Lett 579:1136-42 (2005) doi:10.1016/j.febslet.2005.01.010
- Lezoualc'h F and Robert SJ. The serotonin 5-HT4 receptor and the amyloid precursor protein processing. Exp Gerontol 38:159-66 (2003) doi:10.1016/S0531-5565(02)00157-2
- Durham PL and Russo AF. Differential regulation of mitogen-activated protein kinase-responsive genes by the duration of a calcium signal. Mol Endocrinol 14:1570-82 (2000) doi:10.1210/mend.14.10.0529
- Hagberg GB et al. Stimulation of 5-HT2A receptors on astrocytes in primary culture opens voltage-independent Ca2+ channels. Neurochem Int 32:153-62 (1998) PMID:9542727
- Nestler EJ et al. Molecular neuropharmacology: A foundation for clinical neuroscience The McGraw-Hill Companies, Inc. (2001)
